# Arginine and proline metabolism - Mycolicibacterium duvalii
KEGG pathway mdu00330
Organism: Mycolicibacterium duvalii (Prokaryotes > Bacteria > Actinomycetota > Mycolicibacterium)
Derived from the reference map by orthology, which does not show that the pathway is active here.
Only part of this genome's gene assignments is listed here.
Class: Metabolism > Amino acid metabolism

Proline biosynthesis, glutamate => proline (module M00015, complete in this genome):
Step 1: L-Glutamate => L-Glutamyl 5-phosphate. ATP + L-Glutamate <=> ADP + L-Glutamyl 5-phosphate (R00239, EC 2.7.2.11). Catalysed by glutamate 5-kinase: proB (MDUV_06480).
Step 2: L-Glutamyl 5-phosphate => L-Glutamate 5-semialdehyde. L-Glutamate 5-semialdehyde + Orthophosphate + NADP+ <=> L-Glutamyl 5-phosphate + NADPH + H+ (R03313, EC 1.2.1.41). Catalysed by glutamate-5-semialdehyde dehydrogenase: proA (MDUV_06570).
Step 3: L-Glutamate 5-semialdehyde <=> (S)-1-Pyrroline-5-carboxylate. L-Glutamate 5-semialdehyde <=> (S)-1-Pyrroline-5-carboxylate + H2O (R03314). Non-enzymatic.
Step 4: (S)-1-Pyrroline-5-carboxylate <=> L-Proline. L-Proline + NADP+ <=> (S)-1-Pyrroline-5-carboxylate + NADPH + H+ (R01251, EC 1.5.1.2). Catalysed by pyrroline-5-carboxylate reductase: proC (MDUV_37340).

GABA biosynthesis, eukaryotes, putrescine => GABA (module M00135, partly present):
Step 1: Putrescine => N-Acetylputrescine. Reaction R01156.
Step 2: N-Acetylputrescine => N4-Acetylaminobutanal. N-Acetylputrescine + H2O + Oxygen <=> N4-Acetylaminobutanal + Ammonia + Hydrogen peroxide (R04025, EC 1.4.3.4). Catalysed by monoamine oxidase: MDUV_26490.
Step 3: N4-Acetylaminobutanal => 4-Acetamidobutanoate. N4-Acetylaminobutanal + NAD+ + H2O <=> 4-Acetamidobutanoate + NADH + H+ (R05050, EC 1.2.1.3). Catalysed by aldehyde dehydrogenase (NAD+): MDUV_05240, MDUV_09510, aldA (MDUV_09910), MDUV_19190, MDUV_20320, MDUV_22830, MDUV_23180, MDUV_24960, MDUV_26770, MDUV_29440, MDUV_30430, MDUV_31420, MDUV_35040, MDUV_40760, MDUV_41750, MDUV_43460, MDUV_50440, MDUV_52250.
Step 4: 4-Acetamidobutanoate => 4-Aminobutanoate. Reaction R01987.

Further reactions:
- (S)-1-Pyrroline-5-carboxylate <=> L-Proline. L-Proline + NAD+ <=> (S)-1-Pyrroline-5-carboxylate + NADH + H+ (R01248, EC 1.5.1.2). Catalysed by pyrroline-5-carboxylate reductase: proC.
- 4-Guanidinobutanamide => 4-Guanidinobutanoate. 4-Guanidinobutanamide + H2O <=> 4-Guanidinobutanoate + Ammonia (R03180, EC 3.5.1.4). Catalysed by amidase: MDUV_22900.
- 4-Aminobutyraldehyde => 4-Aminobutanoate. 4-Aminobutyraldehyde + NADP+ + H2O <=> 4-Aminobutanoate + NADPH + H+ (R01986, EC 1.2.1.3). Catalysed by aldehyde dehydrogenase (NAD+): MDUV_05240, MDUV_09510, aldA, MDUV_19190, MDUV_20320, MDUV_22830, MDUV_23180, MDUV_24960, MDUV_26770, MDUV_29440, MDUV_30430, MDUV_31420, MDUV_35040, MDUV_40760, MDUV_41750, MDUV_43460, MDUV_50440, MDUV_52250.
- 4-Aminobutyraldehyde => 4-Aminobutanoate. 4-Aminobutyraldehyde + NAD+ + H2O <=> 4-Aminobutanoate + NADH + H+ (R02549, EC 1.2.1.3). Catalysed by aldehyde dehydrogenase (NAD+): MDUV_05240, MDUV_09510, aldA, MDUV_19190, MDUV_20320, MDUV_22830, MDUV_23180, MDUV_24960, MDUV_26770, MDUV_29440, MDUV_30430, MDUV_31420, MDUV_35040, MDUV_40760, MDUV_41750, MDUV_43460, MDUV_50440, MDUV_52250.
- L-1-Pyrroline-3-hydroxy-5-carboxylate => Hydroxyproline. Hydroxyproline + NAD+ <=> L-1-Pyrroline-3-hydroxy-5-carboxylate + NADH + H+ (R03291, EC 1.5.1.2). Catalysed by pyrroline-5-carboxylate reductase: proC.
- L-1-Pyrroline-3-hydroxy-5-carboxylate => Hydroxyproline. Hydroxyproline + NADP+ <=> L-1-Pyrroline-3-hydroxy-5-carboxylate + NADPH + H+ (R03293, EC 1.5.1.2). Catalysed by pyrroline-5-carboxylate reductase: proC.
- Peptide => L-Proline. Peptide + H2O <=> L-Proline + Peptide (R00135, EC 3.4.11.5). Catalysed by proline iminopeptidase: MDUV_02880.

Modules complete in this genome:
- Proline biosynthesis, glutamate => proline (M00015)
